Pathway: Glutathione metabolism - Vibrio cholerae O1 O395
KEGG pathway vco00480
Organism: Vibrio cholerae O1 O395 (Prokaryotes > Bacteria > other Gammaproteobacteria > Vibrio)
Derived from the reference map by orthology, which does not show that the pathway is active here.
Class: Metabolism > Metabolism of other amino acids

## Glutathione biosynthesis, glutamate => glutathione (module M00118, complete in this genome)
Step 1: L-Glutamate => gamma-L-Glutamyl-L-cysteine. ATP + L-Glutamate + L-Cysteine <=> ADP + Orthophosphate + gamma-L-Glutamyl-L-cysteine (R00894, EC 6.3.2.2). Catalysed by glutamate---cysteine ligase: gshA (VC0395_A0090).
Step 2: gamma-L-Glutamyl-L-cysteine => Glutathione. ATP + gamma-L-Glutamyl-L-cysteine + Glycine <=> ADP + Orthophosphate + Glutathione (R00497, EC 6.3.2.3). Catalysed by glutathione synthase: gshB (VC0395_A0020).

## Further reactions
5-Oxoproline => L-Glutamate. ATP + 5-Oxoproline + 2 H2O <=> ADP + Orthophosphate + L-Glutamate (R00251, EC 3.5.2.9). Catalysed by 5-oxoprolinase (ATP-hydrolysing) subunit A: VC0395_0716; 5-oxoprolinase (ATP-hydrolysing) subunit C: VC0395_0718.
NADPH + Glutathione disulfide => NADP+ + Glutathione. 2 Glutathione + NADP+ <=> Glutathione disulfide + NADPH + H+ (R00115, EC 1.8.1.7). Catalysed by glutathione reductase (NADPH): gor (VC0395_A2568).
Glutathione => Cys-Gly + L-Glutamate. Glutathione + H2O <=> Cys-Gly + L-Glutamate (R00494, EC 3.4.19.13). Catalysed by gamma-glutamyltranspeptidase / glutathione hydrolase: ggt (VC0395_A2574).
Cys-Gly => Glycine + L-Cysteine. Cys-Gly + H2O <=> L-Cysteine + Glycine (R00899, EC 3.4.11.1, 3.4.11.2, 3.4.11.23, 3.4.13.-). Catalysed by leucyl aminopeptidase: pepA (VC0395_A2083); aminopeptidase N: pepN (VC0395_A1102); dipeptidase D: pepD (VC0395_A1869); PepB aminopeptidase: pepB (VC0395_A0284).
Glutathione + L-Amino acid => (5-L-Glutamyl)-L-amino acid + Cys-Gly. Glutathione + L-Amino acid <=> Cys-Gly + (5-L-Glutamyl)-L-amino acid (R01262, EC 2.3.2.2). Catalysed by gamma-glutamyltranspeptidase / glutathione hydrolase: ggt.
R-S-Glutathione => R-S-Cysteinylglycine + L-Glutamate. R-S-Glutathione + H2O <=> R-S-Cysteinylglycine + L-Glutamate (R03916, EC 2.3.2.2). Catalysed by gamma-glutamyltranspeptidase / glutathione hydrolase: ggt.
R-S-Cysteinylglycine => S-Substituted L-cysteine + Glycine. R-S-Cysteinylglycine + H2O <=> S-Substituted L-cysteine + Glycine (R04951, EC 3.4.11.1, 3.4.11.2, 3.4.11.23, 3.4.13.-). Catalysed by leucyl aminopeptidase: pepA; aminopeptidase N: pepN; dipeptidase D: pepD; PepB aminopeptidase: pepB.
Glutathione => Glutathione disulfide. 2 Glutathione + ROOH <=> Glutathione disulfide + H2O + ROH (R12578, EC 1.11.1.27). Catalysed by glutathione-dependent peroxiredoxin: VC0395_A2214; glutaredoxin/glutathione-dependent peroxiredoxin: VC0395_A0966.
NADP+ => NADPH. Isocitrate + NADP+ <=> 2-Oxoglutarate + CO2 + NADPH + H+ (R00267, EC 1.1.1.42). Catalysed by isocitrate dehydrogenase: icd (VC0395_A0711).
NADP+ => NADPH. 6-Phospho-D-gluconate + NADP+ <=> D-Ribulose 5-phosphate + CO2 + NADPH + H+ (R01528, EC 1.1.1.44). Catalysed by 6-phosphogluconate dehydrogenase: gnd (VC0395_0339).
NADP+ => NADPH. beta-D-Glucose 6-phosphate + NADP+ <=> D-Glucono-1,5-lactone 6-phosphate + NADPH + H+ (R02736, EC 1.1.1.363, 1.1.1.49). Catalysed by glucose-6-phosphate 1-dehydrogenase: zwf (VC0395_0341).
L-Ornithine => Putrescine. L-Ornithine <=> Putrescine + CO2 (R00670, EC 4.1.1.17). Catalysed by ornithine decarboxylase: speF (VC0395_0179).

## Modules complete in this genome
Glutathione biosynthesis, glutamate => glutathione (M00118)
